Pathway: Lipid and atherosclerosis - Apodemus sylvaticus (European woodmouse)
KEGG pathway asyl05417
Organism: Apodemus sylvaticus (European woodmouse) (Eukaryotes > Animals > Mammals > Rodents)
The steps and any description are KEGG's general ones. This genome's genes are matched to them by orthology.
Class: Human Diseases > Cardiovascular disease

Interactions and regulation (reference wiring, genes placed by orthology)
- [Protein]-N(epsilon)-(carboxymethyl)lysine/[Protein]-N(epsilon)-(carboxyethyl)lysine/[Protein]-pyrraline activates Olr1 and Ager.
- Ager indirectly activates Hydrogen peroxide/Superoxide.
- Ager indirectly activates the complex of Rac1 + Nox1/Cybb + 127671487 [CYBA] + Ncf1 + Ncf2 + Ncf4.
- The complex of Rac1 + Nox1/Cybb + 127671487 [CYBA] + Ncf1 + Ncf2 + Ncf4 activates Hydrogen peroxide/Superoxide.
- Hydrogen peroxide/Superoxide indirectly activates Src.
- Src activates Rac1, Cdc42/127680236 [CDC42] and Hras group (Hras, Kras, Nras, 127681645 [NRAS]).
- Src indirectly activates Jak2.
- Jak2 activates Stat3 by phosphorylation.
- Hras group activates Mapk1/Mapk3 and Mapk12 group (Mapk12, Mapk11, Mapk14, Mapk13).
- Mapk12 group indirectly activates Nfkb1/Rela.
- Nfkb1/Rela represses expression of Nos3 and Bcl2.
- Nfkb1/Rela activates Sele, Selp, Icam1, Vcam1, 127690199 [MMP1]/127690200 [MMP3], Fas, Il1b and Tnf.
- Mapk1/Mapk3 indirectly activates Nfkb1/Rela.
- Cdc42/127680236 [CDC42] activates Map2k4/Map2k7 and Map2k3/Map2k6.
- Map2k3/Map2k6 activates Mapk12 group by phosphorylation.
- Map2k4/Map2k7 activates Mapk8/Mapk9/Mapk10 by phosphorylation.
- Mapk8/Mapk9/Mapk10 activates Fos/Jun by phosphorylation.
- Fos/Jun induces expression of Icam1.
- Rac1 activates Map2k4/Map2k7 and Map2k3/Map2k6.
- Olr1 activates Rock2.
- Olr1 binds Arhgef1.
- Olr1 indirectly activates Mapk8/Mapk9/Mapk10, Prkca and the complex of Rac1 + Nox1/Cybb + 127671487 [CYBA] + Ncf1 + Ncf2 + Ncf4.
- Arhgef1 activates 127690199 [MMP1] and Rhoa/127678704 [RHOA].
- 127690199 [MMP1] activates Rhoa/127678704 [RHOA].
- Rhoa/127678704 [RHOA] activates Rock2.
- Rock2 inhibits Nos3 by phosphorylation.
- Prkca indirectly activates Pou2f2/Pou2f3/Pou2f1.
- Pou2f2/Pou2f3/Pou2f1 induces expression of Olr1, Cd40 and Cd40lg.
- Pou2f2/Pou2f3/Pou2f1 represses expression of 127688993 [CYP1A1]/127680965 [CYP2J].
- Mapk8/Mapk9/Mapk10 indirectly inhibits Sod2.
- Pik3cd group (Pik3cd, Pik3ca, Pik3cb, Pik3r1, Pik3r2, Pik3r3) activates Phosphatidylinositol-3,4,5-trisphosphate.
- Phosphatidylinositol-3,4,5-trisphosphate activates Akt2/Akt1/Akt3.
- Akt2/Akt1/Akt3 activates Bcl2l1 and Bcl2.
- Akt2/Akt1/Akt3 activates Nos3 by phosphorylation.
- Akt2/Akt1/Akt3 inhibits Bax and Bad by phosphorylation.
- Hspd1 group (Hspd1, Hspa1a, Hspa1l, Hspa8, Hspa2, Hspa4, Hsp90aa1, Hsp90ab1, Hsp90b1, 127669519 [HSPA1_6_8]) activates Tlr2.
- Tlr2 activates the complex of Myd88 + Tirap.
- Ncf1 indirectly activates Hydrogen peroxide/Superoxide.
- Lbp binds Cd14.
- Cd14 activates Tlr4.
- Tlr4 activates the complex of Myd88 + Tirap and Ticam2.
- Ticam2 activates Ticam1.
- Ticam1 activates the complex of Traf3 + Mib2/Mib1.
- The complex of Traf3 + Mib2/Mib1 activates Tank.
- Tank activates the complex of Tbk1 + Ikbke.
- The complex of Tbk1 + Ikbke activates Irf7 and Irf3 by phosphorylation.
- Irf7 induces expression of Ifnb1 group (Ifnb1, 127679955 [IFNA], 127679957 [IFNA], 127679960 [IFNA], 127679966 [IFNA], 127679976 [IFNA], 127680450 [IFNA]).
- Irf3 induces expression of Ifnb1 group.
- Ly96 binds Tlr4.
- Myd88 activates the complex of Irak1/127692783 [IRAK1] + Traf6 + Irak4.
- Traf6 activates the complex of Map3k7 + Tab1 + Tab2.
- Map3k7 activates Chuk/Ikbkb/Ikbkg, Map2k3/Map2k6 and Map2k4/Map2k7 by phosphorylation.
- Chuk/Ikbkb/Ikbkg phosphorylates Nfkbia.
- Nfkb1/Rela induces expression of Sele, Selp, Icam1, Vcam1, 127690199 [MMP1]/127690200 [MMP3], Fas, Il1b and Tnf.
- Cd36 binds Lyn.
- Lyn activates Ptk2 and Vav3/Vav2/Vav1.
- Vav3/Vav2/Vav1 activates Rac1.
- Rac1 activates the complex of Nox1/Cybb + 127671487 [CYBA] + Ncf1 + Ncf2 + Ncf4.
- The complex of Pparg + Rxra/Rxrg induces expression of Cd36 and Pparg.
- Tlr2/Tlr4/Tlr6 activates the complex of Myd88 + Tirap.
- Tlr2/Tlr4/Tlr6 indirectly activates Mapk1/Mapk3.
- Mapk1/Mapk3 indirectly activates Rap1a/Rap1b.
- Rap1a/Rap1b activates Rac1.
- Olr1 indirectly activates the complex of Nox1/Cybb + 127671487 [CYBA] + Ncf1 + Ncf2 + Ncf4.
- 127671487 [CYBA] activates Hydrogen peroxide/Superoxide.
- Hydrogen peroxide/Superoxide indirectly activates Nfkb1/Rela.
- Nfkb1/Rela induces expression of Ccl5, 127696412 [CXCL1_2_3], Il12a/Il12b, Nlrp3, Il18 and Olr1.
- Myd88 activates the complex of Irak1/127692783 [IRAK1] + Traf6 + Irak4.
- Calcium cation activates Camk2a group (Camk2a, Camk2d, Camk2g, Camk2b).
- Camk2a group indirectly activates Hydrogen peroxide.
- Traf6 activates the complex of Map3k7 + Tab1 + Tab2.
- The complex of Map3k7 + Tab1 + Tab2 activates Chuk/Ikbkb/Ikbkg by phosphorylation.
- Nfkbia dissociates from Nfkb1/Rela.
- Hspa5 inhibits Atf6, Eif2ak3 and Ern1.
- Ern1 activates Traf2.
- Traf2 activates Map3k7, Map3k5 and Xbp1.
- Map3k5 activates Mapk8/Mapk9/Mapk10 by phosphorylation.
- Map3k7 indirectly activates Nfkb1/Rela.
- Eif2ak3 activates Eif2s1.
- Eif2s1 activates Atf4.
- Atf4 induces expression of Ddit3.
- Ddit3 induces expression of Ero1a.
- Ero1a indirectly activates Itpr1.
- Nlrp3 binds 127695526 [PYCARD].
- 127695526 [PYCARD] binds 127689464 [CASP1].
- 127689464 [CASP1] activates 127689464 [CASP1].
- 127689464 [CASP1] activates Il1b and Il18.
- Vldlr activates Pik3cd group.
- Phosphatidylinositol-3,4,5-trisphosphate activates Pdpk1 and Plcb2 group (Plcb2, Plcb1, Plcb4, Plcb3, Plcg1).
- Plcb2 group activates D-myo-Inositol 1,4,5-trisphosphate.
- Pdpk1 activates Akt2/Akt1/Akt3.
- Akt2/Akt1/Akt3 inhibits Gsk3b by phosphorylation.
- Gsk3b inhibits Nfatc1/Nfatc2/Nfatc3 by phosphorylation.
- Calcium cation binds Calml3 group (Calml3, Calm3, Calm1, Calm2, Calml4, 127665028 [CALM], 127674667 [CALM]).
- Calml3 group activates Ppp3ca group (Ppp3ca, Ppp3cb, Ppp3cc, Ppp3r2, Ppp3r1).
- Ppp3ca group activates Nfatc1/Nfatc2/Nfatc3 by dephosphorylation.
- Tnf activates Tnfrsf1a.
- Tnfrsf1a indirectly activates Casp8.
- Casp8 activates Bid, Casp6, Casp3 and Casp7.
- Faslg activates Fas.
- Fas indirectly activates Casp8.
- Olr1 indirectly inhibits Bcl2.
- Olr1 indirectly induces expression of Bax.
- Bcl2 inhibits Bax.
- 127684206 [CYC] activates Casp9.
- 127684206 [CYC] binds Apaf1.
- Casp9 activates Casp6, Casp3 and Casp7.

Genes
- Pik3cd (127681686): phosphatidylinositol-4,5-bisphosphate 3-kinase catalytic subunit alpha/beta/delta [K00922; EC 2.7.1.153]
- Pik3ca (127683433): phosphatidylinositol-4,5-bisphosphate 3-kinase catalytic subunit alpha/beta/delta [K00922; EC 2.7.1.153]
- Pik3cb (127689538): phosphatidylinositol-4,5-bisphosphate 3-kinase catalytic subunit alpha/beta/delta [K00922; EC 2.7.1.153]
- Plcg1 (127686195): phosphatidylinositol phospholipase C, gamma-1 [K01116; EC 3.1.4.11]
- 127689464: caspase 1 [K01370; EC 3.4.22.36]
- 127690199: interstitial collagenase A [K01388; EC 3.4.24.7]
- 127690200: matrix metalloproteinase-3 (stromelysin 1, progelatinase) [K01394; EC 3.4.24.17]
- Apaf1 (127671244): apoptotic protease-activating factor [K02084]
- Bad (127691417): Bcl-2-antagonist of cell death [K02158]
- Bax (127669235): apoptosis regulator BAX [K02159]
- Bcl2 (127697621): apoptosis regulator Bcl-2 [K02161]
- Calml3 (127665027): (RefSeq) calmodulin-like protein 3 [K02183]
- 127665028: calmodulin-4 [K02183]
- 127674667: calmodulin-beta-like [K02183]
- Calm3 (127676286): (RefSeq) calmodulin-3 [K02183]
- Calm1 (127687034): (RefSeq) calmodulin-1 [K02183]
- Calm2 (127687689): (RefSeq) calmodulin-2 [K02183]
- Calml4 (127688935): (RefSeq) calmodulin-like protein 4 isoform X1 [K02183]
- Casp3 (127668739): caspase 3 [K02187; EC 3.4.22.56]
- Nfkb1 (127682655): nuclear factor NF-kappa-B p105 subunit [K02580]
- Pik3r1 (127667050): phosphoinositide-3-kinase regulatory subunit alpha/beta/delta [K02649]
- Pik3r2 (127668454): phosphoinositide-3-kinase regulatory subunit alpha/beta/delta [K02649]
- Pik3r3 (127681120): phosphoinositide-3-kinase regulatory subunit alpha/beta/delta [K02649]
- Prkca (127693343): classical protein kinase C alpha type [K02677; EC 2.7.11.13]
- Hras (127694304): (RefSeq) GTPase HRas isoform X1 [K02833]
- Gsk3b (127666198): (RefSeq) glycogen synthase kinase-3 beta isoform X1 [K03083; EC 2.7.11.26]
- Tnf (127669947): tumor necrosis factor superfamily, member 2 [K03156]
- Tnfrsf1a (127679225): tumor necrosis factor receptor superfamily member 1A [K03158]
- Cd40 (127686254): tumor necrosis factor receptor superfamily member 5 [K03160]
- Cd40lg (127675403): tumor necrosis factor ligand superfamily member 5 [K03161]
- Traf2 (127685067): TNF receptor-associated factor 2 [K03173; EC 2.3.2.27]
- Traf3 (127686927): TNF receptor-associated factor 3 [K03174]
- Traf6 (127685661): TNF receptor-associated factor 6 [K03175; EC 2.3.2.27]
- Eif2s1 (127687202): translation initiation factor 2 subunit 1 [K03237]
- 127669519: heat shock 70 kDa protein 1A [K03283]
- Hspa1a (127669520): (RefSeq) heat shock 70 kDa protein 1A [K03283]
- Hspa1l (127669521): (RefSeq) heat shock 70 kDa protein 1-like [K03283]
- Hspa8 (127689212): (RefSeq) heat shock cognate 71 kDa protein [K03283]
- Hspd1 (127693048): 60 kDa heat shock protein, mitochondrial [K04077; EC 5.6.1.7]
- Hsp90aa1 (127686938): (RefSeq) heat shock protein HSP 90-alpha [K04079]
- Hsp90ab1 (127692136): (RefSeq) heat shock protein HSP 90-beta [K04079]
- Ppp3ca (127682654): serine/threonine-protein phosphatase 2B catalytic subunit [K04348; EC 3.1.3.16]
- Ppp3cb (127690487): serine/threonine-protein phosphatase 2B catalytic subunit [K04348; EC 3.1.3.16]
- Ppp3cc (127691337): serine/threonine-protein phosphatase 2B catalytic subunit [K04348; EC 3.1.3.16]
- Rap1a (127682851): (RefSeq) ras-related protein Rap-1A isoform X1 [K04353]
- Mapk1 (127665757): (RefSeq) mitogen-activated protein kinase 1 [K04371; EC 2.7.11.24]
- Mapk3 (127696363): (RefSeq) mitogen-activated protein kinase 3 [K04371; EC 2.7.11.24]
- Atf4 (127667893): cyclic AMP-dependent transcription factor ATF-4 [K04374]
- Fos (127687102): proto-oncogene protein c-fos [K04379]
- Faslg (127697691): (RefSeq) tumor necrosis factor ligand superfamily member 6 [K04389]
- Fas (127688405): tumor necrosis factor receptor superfamily member 6 [K04390]
- Cd14 (127664229): (RefSeq) monocyte differentiation antigen CD14 [K04391]
- Rac1 (127673107): (RefSeq) ras-related C3 botulinum toxin substrate 1 [K04392]
- 127680236: cell division control protein 42 homolog [K04393]
- Cdc42 (127681499): (RefSeq) cell division control protein 42 homolog isoform X1 [K04393]
- Casp6 (127682696): caspase 6 [K04396; EC 3.4.22.59]
- Casp7 (127685626): caspase 7 [K04397; EC 3.4.22.60]
- Casp8 (127692048): caspase 8 [K04398; EC 3.4.22.61]
- Casp9 (127681580): caspase 9 [K04399; EC 3.4.22.62]
- Tab1 (127668167): TAK1-binding protein 1 [K04403]
- Tab2 (127673552): TAK1-binding protein 2 [K04404]
- Map3k5 (127674176): mitogen-activated protein kinase kinase kinase 5 [K04426; EC 2.7.11.25]
- Map3k7 (127680606): mitogen-activated protein kinase kinase kinase 7 [K04427; EC 2.7.11.25]
- Map2k4 (127693731): mitogen-activated protein kinase kinase 4 [K04430; EC 2.7.12.2]
- Map2k7 (127672593): mitogen-activated protein kinase kinase 7 [K04431; EC 2.7.12.2]
- Map2k3 (127695182): mitogen-activated protein kinase kinase 3 [K04432; EC 2.7.12.2]
- Map2k6 (127694765): mitogen-activated protein kinase kinase 6 [K04433; EC 2.7.12.2]
- Mapk8 (127690613): mitogen-activated protein kinase 8/9/10 (c-Jun N-terminal kinase) [K04440; EC 2.7.11.24]
- Mapk9 (127693530): mitogen-activated protein kinase 8/9/10 (c-Jun N-terminal kinase) [K04440; EC 2.7.11.24]
- Mapk10 (127696261): mitogen-activated protein kinase 8/9/10 (c-Jun N-terminal kinase) [K04440; EC 2.7.11.24]
- Mapk12 (127667557): p38 MAP kinase [K04441; EC 2.7.11.24]
- Mapk11 (127667558): p38 MAP kinase [K04441; EC 2.7.11.24]
- Mapk14 (127669916): p38 MAP kinase [K04441; EC 2.7.11.24]
- Mapk13 (127669983): p38 MAP kinase [K04441; EC 2.7.11.24]
- Nfatc1 (127664017): nuclear factor of activated T-cells, cytoplasmic 1 [K04446]
- Jak2 (127688688): Janus kinase 2 [K04447; EC 2.7.10.2]
- Jun (127680955): transcription factor AP-1 [K04448]
- Tp53 (127694234): (RefSeq) cellular tumor antigen p53 isoform X1 [K04451]
- Ddit3 (127670885): DNA damage-inducible transcript 3 [K04452]
- Akt2 (127672764): RAC serine/threonine-protein kinase [K04456; EC 2.7.11.1]
- Akt1 (127686902): RAC serine/threonine-protein kinase [K04456; EC 2.7.11.1]
- Akt3 (127697194): RAC serine/threonine-protein kinase [K04456; EC 2.7.11.1]
- Chuk (127687060): inhibitor of nuclear factor kappa-B kinase subunit alpha [K04467; EC 2.7.11.10]
- 127678704: transforming protein RhoA-like [K04513]
- Rhoa (127688540): (RefSeq) transforming protein RhoA [K04513]
- Camk2a (127663839): calcium/calmodulin-dependent protein kinase (CaM kinase) II [K04515; EC 2.7.11.17]
- Camk2d (127682712): calcium/calmodulin-dependent protein kinase (CaM kinase) II [K04515; EC 2.7.11.17]
- Camk2g (127690497): calcium/calmodulin-dependent protein kinase (CaM kinase) II [K04515; EC 2.7.11.17]
- Camk2b (127696458): calcium/calmodulin-dependent protein kinase (CaM kinase) II [K04515; EC 2.7.11.17]
- Il1b (127685905): interleukin 1 beta [K04519]
- Sod2 (127673626): superoxide dismutase, Fe-Mn family [K04564; EC 1.15.1.1]
- Bcl2l1 (127686078): (RefSeq) bcl-2-like protein 1 isoform X1 [K04570]
- Stat3 (127695139): signal transducer and activator of transcription 3 [K04692]
- Tnfsf10 (127683463): (RefSeq) tumor necrosis factor ligand superfamily member 10 isoform X1 [K04721]
- Bid (127679138): BH3 interacting domain death agonist [K04726]
- Myd88 (127688410): myeloid differentiation primary response protein MyD88 [K04729]
- Irak1 (127674889): interleukin-1 receptor-associated kinase 1 [K04730; EC 2.7.11.1]
- 127692783: interleukin-1 receptor-associated kinase 1 [K04730; EC 2.7.11.1]
- Irak4 (127667473): interleukin-1 receptor-associated kinase 4 [K04733; EC 2.7.11.1]
- Nfkbia (127687319): NF-kappa-B inhibitor alpha [K04734]
- Rela (127692218): transcription factor p65 [K04735]
- Itpr1 (127679010): inositol 1,4,5-triphosphate receptor type 1 [K04958]
- Lbp (127686180): (RefSeq) lipopolysaccharide-binding protein [K05399]
- Ly96 (127680460): lymphocyte antigen 96 [K05400]
- Tirap (127689258): toll-interleukin 1 receptor (TIR) domain-containing adaptor protein [K05403]
- Il12a (127683279): interleukin 12A [K05406]
- Ticam2 (127664212): TRIF-related adaptor molecule [K05409]
- Tbk1 (127670474): TANK-binding kinase 1 [K05410; EC 2.7.11.10]
- Irf3 (127669606): interferon regulatory factor 3 [K05411]
- 127679955: interferon alpha-12-like [K05414]
- 127679957: interferon alpha-12-like [K05414]
- 127679960: interferon alpha-11-like [K05414]
- 127679966: interferon alpha-12-like [K05414]
- 127679976: interferon alpha-1-like [K05414]
- 127680450: interferon alpha-12-like [K05414]
- Ifnb1 (127679947): interferon beta [K05415]
- Il12b (127693885): interleukin 12B [K05425]
- Il18 (127689097): interleukin 18 [K05482]
- 127696412: C-X-C motif chemokine 2 [K05505]
- Nfe2l2 (127685491): nuclear factor erythroid 2-related factor 2 [K05638]
- Abca1 (127680801): ATP-binding cassette, subfamily A (ABC1), member 1 [K05641]
- Abcg1 (127669126): ATP-binding cassette, subfamily G (WHITE), member 1 [K05679]
- Src (127686172): tyrosine-protein kinase Src [K05704; EC 2.7.10.2]
- Ptk2 (127668195): focal adhesion kinase 1 [K05725; EC 2.7.10.2]
- Vav3 (127682783): guanine nucleotide exchange factor VAV [K05730]
- Vav2 (127685118): guanine nucleotide exchange factor VAV [K05730]
- Vav1 (127693030): guanine nucleotide exchange factor VAV [K05730]
- Ticam1 (127692067): toll-like receptor adapter molecule 1 [K05842]
- Lyn (127680513): tyrosine-protein kinase Lyn [K05854; EC 2.7.10.2]
- Plcb2 (127685738): phosphatidylinositol phospholipase C, beta [K05858; EC 3.1.4.11]
- Plcb1 (127685966): phosphatidylinositol phospholipase C, beta [K05858; EC 3.1.4.11]
- Plcb4 (127685968): phosphatidylinositol phospholipase C, beta [K05858; EC 3.1.4.11]
- Plcb3 (127691402): phosphatidylinositol phospholipase C, beta [K05858; EC 3.1.4.11]
- Cd36 (127678284): (RefSeq) platelet glycoprotein 4 [K06259]
- Ppp3r2 (127679902): serine/threonine-protein phosphatase 2B regulatory subunit [K06268]
- Ppp3r1 (127696150): serine/threonine-protein phosphatase 2B regulatory subunit [K06268]
- Pdpk1 (127695076): 3-phosphoinositide dependent protein kinase-1 [K06276; EC 2.7.11.1]
- Icam1 (127689363): (RefSeq) intercellular adhesion molecule 1 [K06490]
- Sele (127697490): selectin, endothelial cell [K06494]
- Selp (127697525): selectin, platelet [K06496]
- Vcam1 (127682766): vascular cell adhesion molecule 1 [K06527]
- Ikbkb (127668811): inhibitor of nuclear factor kappa-B kinase subunit beta [K07209; EC 2.7.11.10]
- Ikbkg (127675793): inhibitor of nuclear factor kappa-B kinase subunit gamma [K07210]
- Ikbke (127697226): inhibitor of nuclear factor kappa-B kinase subunit epsilon [K07211; EC 2.7.11.10]
- 127688993: cytochrome P450 family 1 subfamily A1 [K07408; EC 1.14.14.1]
- 127680965: cytochrome P450 2J4-like isoform X1 [K07418; EC 1.14.14.1, 1.14.14.73, 1.14.14.74, 1.14.14.75]
- Kras (127679399): (RefSeq) GTPase KRas isoform X1 [K07827]
- 127681645: LOW QUALITY PROTEIN: GTPase NRas-like [K07828]
- Nras (127682882): (RefSeq) GTPase NRas [K07828]
- Rap1b (127671189): (RefSeq) ras-related protein Rap-1b [K07836]
- Nox1 (127674937): NADPH oxidase 1 [K08008]
- 127671487: cytochrome b-245, alpha polypeptide [K08009]
- Ncf2 (127697577): neutrophil cytosolic factor 2 [K08010]
- Ncf1 (127673077): neutrophil cytosolic factor 1 [K08011]
- Ncf4 (127667750): neutrophil cytosolic factor 4 [K08012]
- Rxra (127685123): retinoid X receptor alpha [K08524]
- Rxrg (127697072): retinoid X receptor gamma [K08526]
- Pparg (127679069): peroxisome proliferator-activated receptor gamma [K08530]
- 127684206: cytochrome c, testis-specific [K08738]
- Apoa1 (127689127): (RefSeq) apolipoprotein A-I [K08757]
- Apoa4 (127689126): apolipoprotein A-IV [K08760]
- Olr1 (127679290): oxidised low-density lipoprotein receptor 1 [K08763]
- Ern1 (127695362): serine/threonine-protein kinase/endoribonuclease IRE1 [K08852; EC 2.7.11.1, 3.1.26.-]
- Eif2ak3 (127678744): eukaryotic translation initiation factor 2-alpha kinase 3 [K08860; EC 2.7.11.1]
- Xbp1 (127695936): X box-binding protein 1 [K09027]
- Atf6 (127697925): cyclic AMP-dependent transcription factor ATF-6 alpha [K09054]
- Pou2f2 (127673360): POU domain transcription factor, class 2 [K09364]
- Pou2f3 (127689935): POU domain transcription factor, class 2 [K09364]
- Pou2f1 (127697566): POU domain transcription factor, class 2 [K09364]
- Irf7 (127694241): interferon regulatory factor 7 [K09447]
- Hsp90b1 (127671125): heat shock protein 90kDa beta [K09487]
- Hspa4 (127695258): heat shock 70kDa protein 4 [K09489]
- Hspa5 (127685270): (RefSeq) endoplasmic reticulum chaperone BiP [K09490; EC 5.6.1.10]
- Tlr2 (127683219): (RefSeq) toll-like receptor 2 [K10159]
- Tlr4 (127680878): toll-like receptor 4 [K10160]
- Tlr6 (127696351): toll-like receptor 6 [K10169]
- Mib2 (127681772): E3 ubiquitin-protein ligase mind-bomb [K10645; EC 2.3.2.27]
- Mib1 (127698115): E3 ubiquitin-protein ligase mind-bomb [K10645; EC 2.3.2.27]
- Ero1a (127691699): ERO1-like protein alpha [K10950; EC 1.8.4.-]
- Arhgef1 (127673379): Rho guanine nucleotide exchange factor 1 [K12330]
- Ldlr (127689333): low-density lipoprotein receptor [K12473]
- Ccl5 (127695510): C-C motif chemokine 5 [K12499]
- Tank (127685397): TRAF family member-associated NF-kappa-B activator [K12650]
- 127695526: apoptosis-associated speck-like protein containing a CARD [K12799]
- Nlrp3 (127693936): NACHT, LRR and PYD domains-containing protein 3 [K12800]
- Nos3 (127678225): nitric-oxide synthase, endothelial [K13242; EC 1.14.13.39]
- Apob (127686729): (RefSeq) apolipoprotein B-100 [K14462]
- Nfatc2 (127686307): nuclear factor of activated T-cells, cytoplasmic 2 [K17332]
- Nfatc3 (127672068): nuclear factor of activated T-cells, cytoplasmic 3 [K17333]
- Rock2 (127687452): (RefSeq) rho-associated protein kinase 2 [K17388; EC 2.7.11.39]
- Ager (127670073): receptor for advanced glycosylation end products [K19722]
- Vldlr (127688808): very low-density lipoprotein receptor [K20053]
- Cybb (127675197): NADPH oxidase 2 [K21421; EC 1.-.-.-]
- Hspa2 (127687219): (RefSeq) heat shock-related 70 kDa protein 2 [K26598]
